A KEGG organism pathway
Organism: Streptomyces camelliae (Prokaryotes > Bacteria > Actinomycetota > Streptomyces)
Derived from the reference map by orthology, which does not show that the pathway is active here.

[Reactions]
- Anhydrotetracycline => 5a,11a-Dehydrotetracycline. Anhydrotetracycline + Oxygen + NADPH + H+ <=> 5a,11a-Dehydrotetracycline + NADP+ + H2O (R04060, EC 1.14.13.38). Catalysed by anhydrotetracycline 6-monooxygenase / 5a,11a-dehydrotetracycline 5-monooxygenase: O1G22_08880.
- 5a,11a-Dehydrotetracycline => 5a,11a-Dehydrooxytetracycline. 5a,11a-Dehydrotetracycline + NADPH + H+ + Oxygen <=> 5a,11a-Dehydrooxytetracycline + NADP+ + H2O (R09198, EC 1.14.13.234). Catalysed by anhydrotetracycline 6-monooxygenase / 5a,11a-dehydrotetracycline 5-monooxygenase: O1G22_08880.
- Malonyl-CoA + Malonamoyl-[acyl-carrier protein] => 18-Carbamoyl-3,5,7,9,11,13,15,17-octaoxooctadecanoyl-[acp]. Malonamoyl-[acyl-carrier protein] + 8 Malonyl-CoA <=> 18-Carbamoyl-3,5,7,9,11,13,15,17-octaoxooctadecanoyl-[acp] + 8 CO2 + 8 CoA (R11516, EC 2.3.1.260). Catalysed by minimal PKS ketosynthase (KS/KS alpha): O1G22_43255; minimal PKS chain-length factor (CLF/KS beta): O1G22_43260.
- 18-Carbamoyl-3,5,7,9,11,13,15,17-octaoxooctadecanoyl-[acp] => C-9 Reduced nonaketamide. 18-Carbamoyl-3,5,7,9,11,13,15,17-octaoxooctadecanoyl-[acp] + NADPH + H+ <=> C-9 Reduced nonaketamide + NADP+ (R06642, EC 1.1.1.-). Catalysed by ketoreductase: fabG (O1G22_43270).

This pathway is Tetracycline biosynthesis - Streptomyces camelliae.
KEGG pathway scaj00253
Class: Metabolism > Metabolism of terpenoids and polyketides
